Isopentenyl diphosphate biosynthesis via DXP pathway in Celeribacter neptunius

Class: Isoprenoid biosynthesis. Proteins placed by automatic annotation (unreviewed entries).

Sub-pathway: isopentenyl diphosphate from 1-deoxy-D-xylulose 5-phosphate
Step 1 of 6: 1-deoxy-D-xylulose-5-phosphate reductoisomerase (EC 1.1.1.267). Genes: dxr (SAMN04487991_0803, A0A1I3KUJ8)
  2-C-methyl-D-erythritol 4-phosphate + NADP(+) = 1-deoxy-D-xylulose 5-phosphate + NADPH + H(+) [RHEA:13717]
Step 3 of 6: 4-(cytidine 5'-diphospho)-2-C-methyl-D-erythritol kinase (EC 2.7.1.148). Genes: ispE (SAMN04487991_3103, A0A1I3UNJ2)
  4-CDP-2-C-methyl-D-erythritol + ATP = 4-CDP-2-C-methyl-D-erythritol 2-phosphate + ADP + H(+) [RHEA:18437]
Step 4 of 6: 2-C-methyl-D-erythritol 2,4-cyclodiphosphate synthase (EC 4.6.1.12); 2-C-methyl-D-erythritol 4-phosphate cytidylyltransferase (EC 2.7.7.60). Genes: ispDF (SAMN04487991_0690, A0A1I3KH78)
  4-CDP-2-C-methyl-D-erythritol 2-phosphate = 2-C-methyl-D-erythritol 2,4-cyclic diphosphate + CMP [RHEA:23864]
  2-C-methyl-D-erythritol 4-phosphate + CTP + H(+) = 4-CDP-2-C-methyl-D-erythritol + diphosphate [RHEA:13429]
Step 5 of 6: (E)-4-hydroxy-3-methylbut-2-enyl-diphosphate synthase (flavodoxin) (EC 1.17.7.3). Genes: ispG (SAMN04487991_1011, A0A1I3LFP3)
  (2E)-4-hydroxy-3-methylbut-2-enyl diphosphate + oxidized [flavodoxin] + H2O + 2 H(+) = 2-C-methyl-D-erythritol 2,4-cyclic diphosphate + reduced [flavodoxin] [RHEA:43604]
Step 6 of 6: 4-hydroxy-3-methylbut-2-enyl diphosphate reductase (EC 1.17.7.4). Genes: ispH (SAMN04487991_3949, A0A1I3X2S3)
  dimethylallyl diphosphate + 2 oxidized [2Fe-2S]-[ferredoxin] + H2O = (2E)-4-hydroxy-3-methylbut-2-enyl diphosphate + 2 reduced [2Fe-2S]-[ferredoxin] + 2 H(+) [RHEA:24825]
  isopentenyl diphosphate + 2 oxidized [2Fe-2S]-[ferredoxin] + H2O = (2E)-4-hydroxy-3-methylbut-2-enyl diphosphate + 2 reduced [2Fe-2S]-[ferredoxin] + 2 H(+) [RHEA:24488]
